Organism: Alicycliphilus denitrificans K601, genome GCF_000204645.1 (Betaproteobacteria); 1 of 17 orthologous groups of one pathway present.

- Ycf37, Photosystem I assembly protein Ycf37, contains TPR repeats (COG5714): ALIDE2_RS11500 (WP_013722139.1, 356 aa)
Not found in this genome: PsaA (COG5701), PsaB (COG5702), PsaC (COG5703), PsaD (COG5704), PsaE (COG5705), PsaF (COG5706), PsaI (COG5707), PsaJ (COG5708), PsaK (COG5709), PsaL (COG5710), PsaM (COG5711), Ycf4 (COG5712), Ycf3 (COG5713), Ycf33 (COG5715), LHCA5 (COG5743), PsaX (COG5745)

Pathway or system: Photosystem I.
